Energy Metabolism in Clostridium gasigenes DSM 12272
Subsystem of EMBL GEMs Clostridium gasigenes DSM 12272, a genome-scale metabolic model of Clostridium gasigenes DSM 12272. It holds 7 reactions and 10 genes.
The model file names no subsystems; reactions are grouped by the subsystem or pathway that their identifiers have in BiGG, VMH, KEGG or MetaCyc, so a group may be only a fragment of its pathway.

1. Quinon:iron(III) oxidoreductase (FERIRDe)
   2 Fe3+ [extracellular space] + Ubiquinol [cytosol] => 2 Fe2+ [extracellular space] + 2 H+ [extracellular space] + Ubiquinone [cytosol]

2. NADH dehydrogenase (NADHDH)
   3 H+ [cytosol] + NADH [cytosol] + Ubiquinone [cytosol] => NAD+ [cytosol] + 2 H+ [extracellular space] + Ubiquinol [cytosol]
   Genes: WP_089966246.1 or WP_089969617.1

3. Ferredoxin NADH linked hydrogenase (HYDFDN)
   3 H+ + NADH + Ferredoxin (reduced form 4:2) => 2 H2 + NAD+ + Ferredoxin (oxidized form 4:2)  (cytosol)
   Genes: WP_089966243.1 and WP_089966246.1 and WP_089966248.1

4. Ferredoxin NADPH linked hydrogenase (HYDFDN2r)
   2 H2 + NADP+ + Ferredoxin (oxidized form 4:2) <=> 3 H+ + NADPH + Ferredoxin (reduced form 4:2)  (cytosol)
   Genes: WP_089966243.1 and WP_089966246.1 and WP_089966248.1

5. NAD:FAD oxidoreductase (NADFADOR)
   FADH2 + 2 NAD+ + Ferredoxin (reduced form 4:2) <=> FAD + 2 NADH + Ferredoxin (oxidized form 4:2)  (cytosol)
   Genes: (WP_089969410.1 and J1C67_RS04150) or (J1C67_RS04150 and WP_089973464.1)

6. Rubredoxin oxidoreductase (RDXR)
   NADH + 2 Rubredoxin oxidized => H+ + NAD+ + 2 Rubredoxin reduced  (cytosol)
   Genes: J1C67_RS08450 and WP_089970281.1

7. Rubredoxin oxygen reductase (ROO)
   4 H+ + O2 + 4 Rubredoxin reduced => 2 H2O + 4 Rubredoxin oxidized  (cytosol)
   Genes: J1C67_RS08450 and WP_089967520.1